F511_09915 targets
Dorcoceras hygrometricum, PlantRegMap

Method: promoter motif matches that lie in conserved elements or pass the FunTFBS conservation filter

Targets with a functional binding site (FunTFBS) (392):
F511_00021, F511_00082, F511_00245, F511_00278, F511_00355, F511_00362, F511_00384, F511_00763, F511_00788, F511_00840, F511_00843, F511_00874, F511_00935, F511_01182, F511_01232, F511_01239, F511_01299, F511_01422, F511_01470, F511_01539, F511_01541, F511_01577, F511_01828, F511_02053, F511_02074,
F511_02151, F511_02513, F511_02532, F511_02610, F511_02665, F511_02735, F511_02750, F511_02800, F511_02875, F511_02893, F511_02899, F511_02906, F511_02911, F511_02928, F511_03032, F511_03079, F511_03095, F511_03119, F511_03120, F511_03244, F511_03249, F511_03417, F511_03623, F511_03754, F511_04029,
F511_04146, F511_04200, F511_04286, F511_04296, F511_04333, F511_04370, F511_04638, F511_04960, F511_05127, F511_05199, F511_05238, F511_05353, F511_05545, F511_05569, F511_05708, F511_05732, F511_05737, F511_05744, F511_05911, F511_06066, F511_06123, F511_06153, F511_06184, F511_06234, F511_06278,
F511_06279, F511_06338, F511_06558, F511_06710, F511_06741, F511_06750, F511_06779, F511_06794, F511_06824, F511_06832, F511_07012, F511_07675, F511_07707, F511_07742, F511_07886, F511_07905, F511_08008, F511_08209, F511_08217, F511_08351, F511_08370, F511_08470, F511_08605, F511_08652, F511_08785,
F511_08835, F511_09331, F511_09595, F511_09619, F511_09855, F511_10003, F511_10108, F511_10250, F511_10287, F511_10305, F511_10313, F511_10446, F511_10533, F511_10593, F511_10774, F511_10799, F511_10862, F511_11070, F511_11567, F511_11692, F511_11693, F511_11806, F511_11842, F511_11856, F511_11945,
F511_11951, F511_11999, F511_12089, F511_12182, F511_12221, F511_12291, F511_12511, F511_12738, F511_12987, F511_12989, F511_13192, F511_13227, F511_13460, F511_13547, F511_13728, F511_13797, F511_14030, F511_14081, F511_14211, F511_14365, F511_14369, F511_14573, F511_14584, F511_14607, F511_14938,
F511_14989, F511_15042, F511_15054, F511_15060, F511_15112, F511_15194, F511_15201, F511_15300, F511_15302, F511_15308, F511_15363, F511_15381, F511_15382, F511_15474, F511_15779, F511_15839, F511_15845, F511_15856, F511_15891, F511_15896, F511_15906, F511_15957, F511_16198, F511_16248, F511_16272,
F511_16291, F511_16702, F511_17109, F511_17135, F511_17194, F511_17277, F511_17297, F511_17439, F511_17537, F511_17795, F511_17810, F511_17979, F511_17989, F511_18363, F511_18396, F511_18685, F511_18740, F511_18780, F511_19073, F511_19084, F511_19141, F511_19202, F511_19270, F511_19295, F511_19375,
F511_19396, F511_19826, F511_20103, F511_20609, F511_20968, F511_20978, F511_21160, F511_21273, F511_21496, F511_21916, F511_21926, F511_21988, F511_22040, F511_22413, F511_22522, F511_22734, F511_22743, F511_22838, F511_23204, F511_23292, F511_23418, F511_23539, F511_23866, F511_23925, F511_24000,
F511_24063, F511_24121, F511_24607, F511_24764, F511_24775, F511_24863, F511_24944, F511_25019, F511_25034, F511_25081, F511_25246, F511_25298, F511_25400, F511_25449, F511_25530, F511_25531, F511_25873, F511_25952, F511_26249, F511_26286, F511_26290, F511_26325, F511_26450, F511_26525, F511_26558,
F511_26579, F511_26661, F511_26773, F511_26844, F511_26908, F511_27297, F511_27391, F511_27471, F511_27589, F511_27646, F511_27884, F511_27988, F511_28039, F511_28148, F511_28171, F511_28273, F511_28333, F511_28749, F511_28759, F511_28956, F511_28958, F511_29038, F511_29100, F511_29170, F511_29191,
F511_29195, F511_29227, F511_29398, F511_29523, F511_29530, F511_29606, F511_29716, F511_29856, F511_29935, F511_30086, F511_30177, F511_30434, F511_30487, F511_30595, F511_30726, F511_30732, F511_30736, F511_30809, F511_30929, F511_30930, F511_31104, F511_31284, F511_31326, F511_31410, F511_31530,
F511_31544, F511_31631, F511_31754, F511_31763, F511_31846, F511_31945, F511_31967, F511_32455, F511_32679, F511_32705, F511_32768, F511_32975, F511_33113, F511_33286, F511_33364, F511_33427, F511_33437, F511_33461, F511_33546, F511_33547, F511_33660, F511_33829, F511_34073, F511_34082, F511_34290,
F511_34327, F511_34444, F511_34612, F511_34647, F511_34749, F511_34770, F511_35044, F511_35051, F511_35298, F511_35424, F511_35531, F511_35620, F511_35633, F511_35781, F511_35785, F511_35875, F511_35923, F511_36341, F511_36879, F511_36961, F511_36980, F511_37389, F511_37501, F511_37602, F511_37636,
F511_38015, F511_38018, F511_38268, F511_38331, F511_38492, F511_38694, F511_38696, F511_38730, F511_38844, F511_38875, F511_38882, F511_38992, F511_39198, F511_39275, F511_39306, F511_39344, F511_39348, F511_39393, F511_39481, F511_39551, F511_39595, F511_39657, F511_39678, F511_39914, F511_39924,
F511_40032, F511_40034, F511_40315, F511_40724, F511_40859, F511_40893, F511_41091, F511_41601, F511_41667, F511_41688, F511_42081, F511_42092, F511_42167, F511_42223, F511_42342, F511_42402, F511_42584

Targets with a motif in a conserved element (1365):
F511_00032, F511_00087, F511_00088, F511_00104, F511_00114, F511_00134, F511_00146, F511_00153, F511_00156, F511_00176, F511_00222, F511_00244, F511_00249, F511_00306, F511_00332, F511_00381, F511_00390, F511_00402, F511_00442, F511_00487, F511_00504, F511_00511, F511_00553, F511_00561, F511_00617,
F511_00677, F511_00680, F511_00711, F511_00752, F511_00772, F511_00778, F511_00901, F511_00920, F511_01008, F511_01011, F511_01020, F511_01060, F511_01078, F511_01092, F511_01115, F511_01136, F511_01140, F511_01164, F511_01227, F511_01258, F511_01259, F511_01317, F511_01319, F511_01347, F511_01357,
F511_01365, F511_01404, F511_01432, F511_01445, F511_01472, F511_01495, F511_01526, F511_01549, F511_01551, F511_01590, F511_01618, F511_01619, F511_01622, F511_01655, F511_01673, F511_01759, F511_01777, F511_01780, F511_01851, F511_01866, F511_01873, F511_01881, F511_01944, F511_01946, F511_01951,
F511_01962, F511_01978, F511_02011, F511_02061, F511_02079, F511_02085, F511_02196, F511_02226, F511_02238, F511_02257, F511_02259, F511_02285, F511_02296, F511_02308, F511_02337, F511_02338, F511_02339, F511_02367, F511_02379, F511_02426, F511_02555, F511_02570, F511_02586, F511_02597, F511_02599,
F511_02623, F511_02628, F511_02638, F511_02643, F511_02650, F511_02652, F511_02677, F511_02701, F511_02739, F511_02753, F511_02756, F511_02783, F511_02815, F511_02816, F511_02825, F511_02850, F511_02864, F511_02870, F511_02916, F511_02932, F511_02991, F511_02998, F511_03000, F511_03023, F511_03043,
F511_03055, F511_03077, F511_03091, F511_03121, F511_03124, F511_03141, F511_03166, F511_03208, F511_03222, F511_03259, F511_03262, F511_03298, F511_03310, F511_03314, F511_03322, F511_03333, F511_03339, F511_03347, F511_03351, F511_03374, F511_03416, F511_03521, F511_03532, F511_03567, F511_03633,
F511_03634, F511_03658, F511_03661, F511_03664, F511_03671, F511_03673, F511_03684, F511_03685, F511_03689, F511_03691, F511_03715, F511_03794, F511_03801, F511_03807, F511_03820, F511_03891, F511_03895, F511_04001, F511_04045, F511_04062, F511_04067, F511_04187, F511_04302, F511_04303, F511_04360,
F511_04371, F511_04377, F511_04386, F511_04395, F511_04398, F511_04402, F511_04406, F511_04492, F511_04505, F511_04559, F511_04623, F511_04640, F511_04661, F511_04713, F511_04715, F511_04735, F511_04747, F511_04776, F511_04783, F511_04787, F511_04825, F511_04828, F511_04838, F511_04871, F511_04872,
F511_04911, F511_04930, F511_04946, F511_05023, F511_05036, F511_05042, F511_05046, F511_05071, F511_05074, F511_05149, F511_05157, F511_05158, F511_05191, F511_05226, F511_05232, F511_05233, F511_05234, F511_05249, F511_05354, F511_05362, F511_05383, F511_05407, F511_05445, F511_05460, F511_05500,
F511_05554, F511_05568, F511_05572, F511_05623, F511_05656, F511_05661, F511_05694, F511_05707, F511_05773, F511_05810, F511_05825, F511_05854, F511_05867, F511_05882, F511_05901, F511_05966, F511_05967, F511_05973, F511_05975, F511_06019, F511_06045, F511_06058, F511_06060, F511_06073, F511_06097,
F511_06101, F511_06116, F511_06233, F511_06243, F511_06254, F511_06255, F511_06262, F511_06305, F511_06319, F511_06320, F511_06329, F511_06336, F511_06398, F511_06415, F511_06424, F511_06434, F511_06468, F511_06495, F511_06529, F511_06545, F511_06575, F511_06587, F511_06620, F511_06659, F511_06661,
F511_06663, F511_06670, F511_06676, F511_06698, F511_06724, F511_06732, F511_06759, F511_06786, F511_06789, F511_06790, F511_06860, F511_06872, F511_06875, F511_06879, F511_06880, F511_06956, F511_06957, F511_07033, F511_07042, F511_07071, F511_07184, F511_07195, F511_07225, F511_07242, F511_07304,
F511_07312, F511_07338, F511_07348, F511_07363, F511_07409, F511_07432, F511_07452, F511_07460, F511_07465, F511_07475, F511_07519, F511_07581, F511_07611, F511_07612, F511_07620, F511_07638, F511_07649, F511_07740, F511_07750, F511_07775, F511_07861, F511_07968, F511_08018, F511_08039, F511_08054,
F511_08094, F511_08113, F511_08115, F511_08147, F511_08172, F511_08179, F511_08201, F511_08271, F511_08321, F511_08334, F511_08337, F511_08346, F511_08398, F511_08405, F511_08413, F511_08418, F511_08523, F511_08537, F511_08554, F511_08585, F511_08599, F511_08659, F511_08665, F511_08752, F511_08798,
F511_08806, F511_08829, F511_08867, F511_08876, F511_08914, F511_08922, F511_08970, F511_08982, F511_09041, F511_09069, F511_09140, F511_09181, F511_09195, F511_09219, F511_09233, F511_09235, F511_09287, F511_09320, F511_09322, F511_09357, F511_09362, F511_09376, F511_09381, F511_09402, F511_09461,
F511_09523, F511_09549, F511_09572, F511_09576, F511_09578, F511_09592, F511_09633, F511_09695, F511_09696, F511_09710, F511_09736, F511_09745, F511_09746, F511_09772, F511_09787, F511_09811, F511_09858, F511_09901, F511_09934, F511_09943, F511_09949, F511_10007, F511_10012, F511_10013, F511_10027,
F511_10049, F511_10054, F511_10057, F511_10129, F511_10131, F511_10174, F511_10191, F511_10208, F511_10231, F511_10318, F511_10357, F511_10427, F511_10473, F511_10512, F511_10529, F511_10532, F511_10561, F511_10600, F511_10673, F511_10674, F511_10706, F511_10707, F511_10719, F511_10737, F511_10789,
F511_10800, F511_10830, F511_10831, F511_10885, F511_10957, F511_10964, F511_10999, F511_11025, F511_11030, F511_11058, F511_11110, F511_11114, F511_11137, F511_11165, F511_11167, F511_11190, F511_11199, F511_11242, F511_11281, F511_11291, F511_11297, F511_11301, F511_11320, F511_11325, F511_11337,
F511_11340, F511_11369, F511_11383, F511_11399, F511_11413, F511_11443, F511_11473, F511_11489, F511_11535, F511_11621, F511_11701, F511_11727, F511_11740, F511_11792, F511_11794, F511_11858, F511_11859, F511_11862, F511_11877, F511_11878, F511_11880, F511_11936, F511_11937, F511_11970, F511_11992,
F511_12020, F511_12063, F511_12103, F511_12156, F511_12162, F511_12186, F511_12199, F511_12208, F511_12210, F511_12216, F511_12223, F511_12233, F511_12237, F511_12245, F511_12278, F511_12303, F511_12327, F511_12358, F511_12406, F511_12501, F511_12502, F511_12503, F511_12506, F511_12507, F511_12525,
F511_12582, F511_12712, F511_12734, F511_12814, F511_12846, F511_12851, F511_12865, F511_12871, F511_12931, F511_12954, F511_12976, F511_13024, F511_13044, F511_13077, F511_13082, F511_13105, F511_13131, F511_13149, F511_13194, F511_13205, F511_13217, F511_13232, F511_13233, F511_13238, F511_13264,
F511_13273, F511_13335, F511_13339, F511_13348, F511_13400, F511_13447, F511_13472, F511_13487, F511_13488, F511_13496, F511_13501, F511_13554, F511_13567, F511_13571, F511_13609, F511_13621, F511_13625, F511_13642, F511_13666, F511_13668, F511_13686, F511_13702, F511_13727, F511_13730, F511_13799,
F511_13802, F511_13818, F511_13871, F511_13899, F511_13973, F511_13980, F511_13997, F511_14004, F511_14027, F511_14063, F511_14084, F511_14109, F511_14117, F511_14130, F511_14170, F511_14185, F511_14187, F511_14231, F511_14248, F511_14279, F511_14382, F511_14437, F511_14438, F511_14443, F511_14457,
F511_14459, F511_14527, F511_14555, F511_14586, F511_14640, F511_14715, F511_14728, F511_14737, F511_14742, F511_14753, F511_14780, F511_14790, F511_14791, F511_14806, F511_14819, F511_14833, F511_14844, F511_14918, F511_14930, F511_14990, F511_15063, F511_15111, F511_15177, F511_15183, F511_15235,
F511_15246, F511_15262, F511_15305, F511_15312, F511_15345, F511_15347, F511_15361, F511_15399, F511_15448, F511_15450, F511_15466, F511_15558, F511_15657, F511_15658, F511_15688, F511_15697, F511_15723, F511_15733, F511_15792, F511_15832, F511_15851, F511_15898, F511_15914, F511_15967, F511_15985,
F511_16013, F511_16023, F511_16066, F511_16085, F511_16107, F511_16124, F511_16173, F511_16210, F511_16214, F511_16260, F511_16325, F511_16346, F511_16357, F511_16436, F511_16441, F511_16460, F511_16573, F511_16656, F511_16687, F511_16701, F511_16785, F511_16796, F511_16822, F511_16910, F511_16926,
F511_16966, F511_17048, F511_17101, F511_17117, F511_17233, F511_17268, F511_17275, F511_17328, F511_17374, F511_17423, F511_17448, F511_17493, F511_17501, F511_17621, F511_17622, F511_17624, F511_17627, F511_17652, F511_17766, F511_17796, F511_17817, F511_17823, F511_17872, F511_17905, F511_17952,
F511_18060, F511_18101, F511_18114, F511_18145, F511_18152, F511_18178, F511_18201, F511_18246, F511_18270, F511_18298, F511_18365, F511_18381, F511_18382, F511_18395, F511_18437, F511_18471, F511_18482, F511_18558, F511_18601, F511_18602, F511_18645, F511_18648, F511_18652, F511_18658, F511_18810,
F511_18828, F511_18898, F511_18903, F511_18904, F511_18918, F511_18969, F511_19050, F511_19056, F511_19062, F511_19114, F511_19137, F511_19154, F511_19155, F511_19229, F511_19243, F511_19266, F511_19290, F511_19309, F511_19338, F511_19353, F511_19366, F511_19370, F511_19428, F511_19438, F511_19475,
F511_19567, F511_19662, F511_19685, F511_19719, F511_19907, F511_19940, F511_20001, F511_20022, F511_20041, F511_20081, F511_20084, F511_20104, F511_20130, F511_20176, F511_20177, F511_20184, F511_20185, F511_20214, F511_20244, F511_20313, F511_20321, F511_20336, F511_20341, F511_20425, F511_20456,
F511_20486, F511_20509, F511_20621, F511_20657, F511_20681, F511_20730, F511_20766, F511_20793, F511_20807, F511_20808, F511_20831, F511_20839, F511_20870, F511_20875, F511_20882, F511_20910, F511_20999, F511_21005, F511_21030, F511_21065, F511_21092, F511_21103, F511_21106, F511_21121, F511_21200,
F511_21457, F511_21492, F511_21524, F511_21561, F511_21571, F511_21579, F511_21600, F511_21644, F511_21647, F511_21675, F511_21686, F511_21767, F511_21787, F511_21816, F511_21836, F511_21885, F511_21909, F511_21979, F511_22048, F511_22054, F511_22068, F511_22102, F511_22164, F511_22272, F511_22314,
F511_22343, F511_22392, F511_22491, F511_22527, F511_22545, F511_22597, F511_22673, F511_22686, F511_22699, F511_22723, F511_22758, F511_22812, F511_22850, F511_22853, F511_22859, F511_22972, F511_23046, F511_23048, F511_23070, F511_23143, F511_23157, F511_23213, F511_23239, F511_23258, F511_23336,
F511_23355, F511_23358, F511_23367, F511_23410, F511_23421, F511_23464, F511_23478, F511_23536, F511_23540, F511_23541, F511_23572, F511_23580, F511_23618, F511_23636, F511_23640, F511_23664, F511_23707, F511_23713, F511_23718, F511_23808, F511_23835, F511_23884, F511_23899, F511_23936, F511_23940,
F511_23963, F511_23983, F511_24007, F511_24016, F511_24095, F511_24144, F511_24172, F511_24281, F511_24308, F511_24314, F511_24346, F511_24524, F511_24543, F511_24601, F511_24638, F511_24649, F511_24657, F511_24669, F511_24688, F511_24690, F511_24731, F511_24735, F511_24740, F511_24741, F511_24770,
F511_24789, F511_24796, F511_24852, F511_24859, F511_24940, F511_24988, F511_24996, F511_25039, F511_25049, F511_25105, F511_25118, F511_25154, F511_25158, F511_25189, F511_25243, F511_25262, F511_25318, F511_25377, F511_25378, F511_25395, F511_25408, F511_25418, F511_25568, F511_25583, F511_25689,
F511_25836, F511_25851, F511_25858, F511_25900, F511_25936, F511_25945, F511_25995, F511_26063, F511_26099, F511_26114, F511_26164, F511_26179, F511_26218, F511_26219, F511_26231, F511_26272, F511_26351, F511_26426, F511_26427, F511_26435, F511_26436, F511_26441, F511_26446, F511_26482, F511_26597,
F511_26601, F511_26658, F511_26664, F511_26763, F511_26768, F511_26868, F511_26923, F511_26930, F511_26981, F511_26987, F511_26990, F511_27011, F511_27026, F511_27071, F511_27127, F511_27137, F511_27225, F511_27273, F511_27338, F511_27360, F511_27364, F511_27389, F511_27434, F511_27516, F511_27545,
F511_27644, F511_27675, F511_27717, F511_27757, F511_27760, F511_27767, F511_27779, F511_27823, F511_27875, F511_27932, F511_27947, F511_28091, F511_28163, F511_28173, F511_28181, F511_28193, F511_28250, F511_28308, F511_28346, F511_28348, F511_28365, F511_28415, F511_28419, F511_28432, F511_28471,
F511_28478, F511_28548, F511_28563, F511_28584, F511_28614, F511_28651, F511_28696, F511_28697, F511_28713, F511_28742, F511_28775, F511_28777, F511_28788, F511_28819, F511_28862, F511_28879, F511_28888, F511_28889, F511_28962, F511_28968, F511_29036, F511_29071, F511_29110, F511_29120, F511_29164,
F511_29190, F511_29286, F511_29287, F511_29365, F511_29387, F511_29397, F511_29423, F511_29427, F511_29429, F511_29459, F511_29472, F511_29494, F511_29498, F511_29510, F511_29542, F511_29545, F511_29611, F511_29613, F511_29660, F511_29681, F511_29687, F511_29710, F511_29751, F511_29796, F511_29867,
F511_29907, F511_29976, F511_30023, F511_30106, F511_30146, F511_30166, F511_30187, F511_30216, F511_30225, F511_30240, F511_30357, F511_30428, F511_30443, F511_30447, F511_30451, F511_30518, F511_30563, F511_30587, F511_30600, F511_30608, F511_30623, F511_30648, F511_30673, F511_30779, F511_30791,
F511_30880, F511_30896, F511_30908, F511_30967, F511_30969, F511_30988, F511_31004, F511_31062, F511_31192, F511_31201, F511_31202, F511_31204, F511_31208, F511_31268, F511_31320, F511_31392, F511_31460, F511_31492, F511_31495, F511_31509, F511_31540, F511_31564, F511_31632, F511_31634, F511_31645,
F511_31709, F511_31711, F511_31719, F511_31721, F511_31723, F511_31805, F511_31814, F511_31870, F511_31906, F511_31947, F511_32003, F511_32056, F511_32155, F511_32156, F511_32184, F511_32316, F511_32392, F511_32530, F511_32576, F511_32682, F511_32683, F511_32698, F511_32775, F511_32791, F511_32815,
F511_32864, F511_32877, F511_32895, F511_32904, F511_32973, F511_32984, F511_32987, F511_33062, F511_33080, F511_33222, F511_33240, F511_33322, F511_33347, F511_33354, F511_33387, F511_33450, F511_33464, F511_33533, F511_33617, F511_33622, F511_33640, F511_33650, F511_33656, F511_33801, F511_33847,
F511_33909, F511_33920, F511_33921, F511_33958, F511_34054, F511_34134, F511_34172, F511_34175, F511_34193, F511_34195, F511_34211, F511_34292, F511_34296, F511_34323, F511_34324, F511_34330, F511_34344, F511_34384, F511_34419, F511_34443, F511_34498, F511_34563, F511_34583, F511_34644, F511_34645,
F511_34648, F511_34677, F511_34692, F511_34699, F511_34706, F511_34710, F511_34737, F511_34763, F511_34780, F511_34832, F511_34841, F511_34931, F511_35091, F511_35110, F511_35115, F511_35151, F511_35197, F511_35213, F511_35233, F511_35291, F511_35327, F511_35403, F511_35485, F511_35629, F511_35686,
F511_35696, F511_35725, F511_35768, F511_35787, F511_35840, F511_35897, F511_35928, F511_35985, F511_36023, F511_36027, F511_36036, F511_36049, F511_36104, F511_36143, F511_36163, F511_36213, F511_36260, F511_36333, F511_36336, F511_36342, F511_36488, F511_36492, F511_36495, F511_36507, F511_36582,
F511_36650, F511_36673, F511_36805, F511_36838, F511_36896, F511_36897, F511_36910, F511_36911, F511_36978, F511_37034, F511_37038, F511_37112, F511_37154, F511_37158, F511_37294, F511_37305, F511_37346, F511_37349, F511_37355, F511_37383, F511_37417, F511_37420, F511_37429, F511_37433, F511_37461,
F511_37537, F511_37542, F511_37572, F511_37581, F511_37623, F511_37629, F511_37656, F511_37785, F511_37838, F511_37843, F511_37861, F511_37867, F511_37917, F511_37938, F511_37944, F511_37975, F511_37977, F511_37990, F511_38083, F511_38103, F511_38179, F511_38210, F511_38213, F511_38232, F511_38247,
F511_38425, F511_38432, F511_38457, F511_38496, F511_38522, F511_38561, F511_38587, F511_38591, F511_38623, F511_38662, F511_38698, F511_38699, F511_38726, F511_38828, F511_38867, F511_38940, F511_38993, F511_39056, F511_39119, F511_39122, F511_39150, F511_39169, F511_39291, F511_39304, F511_39335,
F511_39351, F511_39417, F511_39471, F511_39475, F511_39525, F511_39552, F511_39569, F511_39641, F511_39688, F511_39737, F511_39759, F511_39783, F511_39808, F511_39843, F511_39854, F511_39866, F511_39900, F511_39963, F511_39987, F511_39993, F511_40000, F511_40053, F511_40063, F511_40148, F511_40199,
F511_40231, F511_40316, F511_40360, F511_40367, F511_40418, F511_40476, F511_40503, F511_40565, F511_40577, F511_40671, F511_40703, F511_40715, F511_40720, F511_40822, F511_40830, F511_40841, F511_40871, F511_40909, F511_40967, F511_41150, F511_41173, F511_41191, F511_41240, F511_41256, F511_41264,
F511_41324, F511_41330, F511_41360, F511_41361, F511_41370, F511_41379, F511_41400, F511_41499, F511_41500, F511_41512, F511_41528, F511_41531, F511_41571, F511_41577, F511_41592, F511_41629, F511_41647, F511_41774, F511_41823, F511_41838, F511_41870, F511_41874, F511_41982, F511_42050, F511_42136,
F511_42159, F511_42176, F511_42185, F511_42314, F511_42424, F511_42445, F511_42555, F511_42606, F511_42667, F511_42677, F511_42685, F511_42723, F511_42747, F511_42830, F511_42908
